Organism: Kribbella jiaozuonensis. Proteins placed by automatic annotation (unreviewed entries).

Sub-pathway: GMP from XMP (L-Gln route)
Step 1 of 1: GMP synthase (glutamine-hydrolyzing) (EC 6.3.5.2). Genes: guaA (FDA38_36550, A0A4U3LG85)
  XMP + L-glutamine + ATP + H2O = GMP + L-glutamate + AMP + diphosphate + 2 H(+) [RHEA:11680]

Pathway: GMP biosynthesis (purine metabolism) in Kribbella jiaozuonensis.
